MapMan bin: Cellular respiration > oxidative phosphorylation > ATP synthase complex > assembly > chaperone (ATP12)
Species: Aegilops tauschii
Database: MapMan bin assignment (PLAZA 5.0)
Identifier: 2.4.6.3.3
Parent bin: Cellular respiration > oxidative phosphorylation > ATP synthase complex > assembly

Genes assigned to this bin (1):
- AET2Gv20290800
